IMP biosynthesis via de novo pathway in Solilutibacter tolerans

Class: Purine metabolism. Proteins placed by automatic annotation (unreviewed entries).

Sub-pathway: IMP from 5-formamido-1-(5-phospho-D-ribosyl)imidazole-4-carboxamide
Step 1 of 1: IMP cyclohydrolase (EC 3.5.4.10); phosphoribosylaminoimidazolecarboxamide formyltransferase (EC 2.1.2.3). Genes: purH (SAMN05421546_2370, A0A1N6Y495)
  IMP + H2O = 5-formamido-1-(5-phospho-D-ribosyl)imidazole-4-carboxamide [RHEA:18445]
  (6R)-10-formyltetrahydrofolate + 5-amino-1-(5-phospho-beta-D-ribosyl)imidazole-4-carboxamide = 5-formamido-1-(5-phospho-D-ribosyl)imidazole-4-carboxamide + (6S)-5,6,7,8-tetrahydrofolate [RHEA:22192]

Sub-pathway: N(1)-(5-phospho-D-ribosyl)glycinamide from 5-phospho-alpha-D-ribose 1-diphosphate
Step 1 of 2: amidophosphoribosyltransferase (EC 2.4.2.14). Genes: purF (SAMN05421546_1346, A0A1N6TDN7)
  5-phospho-beta-D-ribosylamine + L-glutamate + diphosphate = 5-phospho-alpha-D-ribose 1-diphosphate + L-glutamine + H2O [RHEA:14905]
Step 2 of 2: phosphoribosylamine--glycine ligase (EC 6.3.4.13). Genes: purD (SAMN05421546_2373, A0A1N6Y473)
  5-phospho-beta-D-ribosylamine + glycine + ATP = N(1)-(5-phospho-beta-D-ribosyl)glycinamide + ADP + phosphate + H(+) [RHEA:17453]

Sub-pathway: N(2)-formyl-N(1)-(5-phospho-D-ribosyl)glycinamide from N(1)-(5-phospho-D-ribosyl)glycinamide (10-formyl THF route)
Step 1 of 1: phosphoribosylglycinamide formyltransferase 1 (EC 2.1.2.2). Genes: purN (SAMN05421546_0289, A0A1N6NK32)
  N(1)-(5-phospho-beta-D-ribosyl)glycinamide + (6R)-10-formyltetrahydrofolate = N(2)-formyl-N(1)-(5-phospho-beta-D-ribosyl)glycinamide + (6S)-5,6,7,8-tetrahydrofolate + H(+) [RHEA:15053]

Sub-pathway: N(2)-formyl-N(1)-(5-phospho-D-ribosyl)glycinamide from N(1)-(5-phospho-D-ribosyl)glycinamide (formate route)
Step 1 of 1: phosphoribosylglycinamide formyltransferase 2 (EC 6.3.1.21). Genes: purT (SAMN05421546_0638, A0A1N6PJ85)
  N(1)-(5-phospho-beta-D-ribosyl)glycinamide + formate + ATP = N(2)-formyl-N(1)-(5-phospho-beta-D-ribosyl)glycinamide + ADP + phosphate + H(+) [RHEA:24829]

Sub-pathway: 5-amino-1-(5-phospho-D-ribosyl)imidazole from N(2)-formyl-N(1)-(5-phospho-D-ribosyl)glycinamide
Step 1 of 2: phosphoribosylformylglycinamidine synthase (EC 6.3.5.3). Genes: purL (SAMN05421546_0182, A0A1N6NAL6)
  N(2)-formyl-N(1)-(5-phospho-beta-D-ribosyl)glycinamide + L-glutamine + ATP + H2O = 2-formamido-N(1)-(5-O-phospho-beta-D-ribosyl)acetamidine + L-glutamate + ADP + phosphate + H(+) [RHEA:17129]
Step 2 of 2: phosphoribosylformylglycinamidine cyclo-ligase (EC 6.3.3.1). Genes: purM (SAMN05421546_0290, A0A1N6NKC6)
  2-formamido-N(1)-(5-O-phospho-beta-D-ribosyl)acetamidine + ATP = 5-amino-1-(5-phospho-beta-D-ribosyl)imidazole + ADP + phosphate + H(+) [RHEA:23032]

Sub-pathway: 5-amino-1-(5-phospho-D-ribosyl)imidazole-4-carboxylate from 5-amino-1-(5-phospho-D-ribosyl)imidazole (N5-CAIR route)
Step 1 of 2: 5-(carboxyamino)imidazole ribonucleotide synthase (EC 6.3.4.18). Genes: purK (SAMN05421546_0348, A0A1N6NR38)
  5-amino-1-(5-phospho-beta-D-ribosyl)imidazole + hydrogencarbonate + ATP = 5-carboxyamino-1-(5-phospho-D-ribosyl)imidazole + ADP + phosphate + 2 H(+) [RHEA:19317]
Step 2 of 2: 5-(carboxyamino)imidazole ribonucleotide mutase (EC 5.4.99.18). Genes: purE (SAMN05421546_0347, A0A1N6NQV5)
  5-carboxyamino-1-(5-phospho-D-ribosyl)imidazole + H(+) = 5-amino-1-(5-phospho-D-ribosyl)imidazole-4-carboxylate [RHEA:13193]

Sub-pathway: 5-amino-1-(5-phospho-D-ribosyl)imidazole-4-carboxamide from 5-amino-1-(5-phospho-D-ribosyl)imidazole-4-carboxylate
Step 1 of 2: phosphoribosylaminoimidazolesuccinocarboxamide synthase (EC 6.3.2.6). Genes: purC (SAMN05421546_0118, A0A1N6N690)
  5-amino-1-(5-phospho-D-ribosyl)imidazole-4-carboxylate + L-aspartate + ATP = (2S)-2-[5-amino-1-(5-phospho-beta-D-ribosyl)imidazole-4-carboxamido]succinate + ADP + phosphate + 2 H(+) [RHEA:22628]
Step 2 of 2: adenylosuccinate lyase (EC 4.3.2.2). Genes: SAMN05421546_1991 (A0A1N6W8H6)
  N(6)-(1,2-dicarboxyethyl)-AMP = fumarate + AMP [RHEA:16853]
  (2S)-2-[5-amino-1-(5-phospho-beta-D-ribosyl)imidazole-4-carboxamido]succinate = 5-amino-1-(5-phospho-beta-D-ribosyl)imidazole-4-carboxamide + fumarate [RHEA:23920]
